A KEGG organism pathway
Organism: Pseudomonas anuradhapurensis (Prokaryotes > Bacteria > other Gammaproteobacteria > Pseudomonas)
Derived from the reference map by orthology, which does not show that the pathway is active here.

Reaction sequence 1 (genes listed for only part of it):
1) UDP-N-acetyl-alpha-D-glucosamine => UDP-3-O-(3-hydroxytetradecanoyl)-N-acetylglucosamine. (3R)-3-Hydroxytetradecanoyl-[acyl-carrier protein] + UDP-N-acetyl-alpha-D-glucosamine <=> Acyl-carrier protein + UDP-3-O-(3-hydroxytetradecanoyl)-N-acetylglucosamine (R04567, EC 2.3.1.129). Catalysed by UDP-N-acetylglucosamine acyltransferase: lpxA (HU763_005890).
2) UDP-3-O-(3-hydroxytetradecanoyl)-N-acetylglucosamine => UDP-3-O-(3-hydroxytetradecanoyl)-D-glucosamine. UDP-3-O-(3-hydroxytetradecanoyl)-N-acetylglucosamine + H2O <=> UDP-3-O-(3-hydroxytetradecanoyl)-D-glucosamine + Acetate (R04587, EC 3.5.1.108). Catalysed by UDP-3-O-[3-hydroxymyristoyl] N-acetylglucosamine deacetylase: lpxC (HU763_020040).
3) UDP-3-O-(3-hydroxytetradecanoyl)-D-glucosamine => UDP-2,3-bis(3-hydroxytetradecanoyl)glucosamine. UDP-3-O-(3-hydroxytetradecanoyl)-D-glucosamine + (3R)-3-Hydroxytetradecanoyl-[acyl-carrier protein] <=> UDP-2,3-bis(3-hydroxytetradecanoyl)glucosamine + Acyl-carrier protein (R04550, EC 2.3.1.191). Catalysed by UDP-3-O-[3-hydroxymyristoyl] glucosamine N-acyltransferase: lpxD (HU763_005880).
4) UDP-2,3-bis(3-hydroxytetradecanoyl)glucosamine => Lipid X. UDP-2,3-bis(3-hydroxytetradecanoyl)glucosamine + H2O <=> UMP + Lipid X (R04549, EC 3.6.1.54). Catalysed by UDP-2,3-diacylglucosamine hydrolase: lpxH (HU763_011540).
5) UDP-2,3-bis(3-hydroxytetradecanoyl)glucosamine + Lipid X => Lipid A disaccharide. UDP-2,3-bis(3-hydroxytetradecanoyl)glucosamine + Lipid X <=> UDP + Lipid A disaccharide (R04606, EC 2.4.1.182). Catalysed by lipid-A-disaccharide synthase: lpxB (HU763_005895).
6) Lipid A disaccharide => 2,3,2'3'-Tetrakis(3-hydroxytetradecanoyl)-D-glucosaminyl-1,6-beta-D-glucosamine 1,4'-bisphosphate. ATP + Lipid A disaccharide <=> ADP + 2,3,2'3'-Tetrakis(3-hydroxytetradecanoyl)-D-glucosaminyl-1,6-beta-D-glucosamine 1,4'-bisphosphate (R04657, EC 2.7.1.130). Catalysed by tetraacyldisaccharide 4'-kinase: lpxK (HU763_007615).
7) 2,3,2'3'-Tetrakis(3-hydroxytetradecanoyl)-D-glucosaminyl-1,6-beta-D-glucosamine 1,4'-bisphosphate => 3-Deoxy-D-manno-octulosonyl-lipid IV(A). 2,3,2'3'-Tetrakis(3-hydroxytetradecanoyl)-D-glucosaminyl-1,6-beta-D-glucosamine 1,4'-bisphosphate + CMP-3-deoxy-D-manno-octulosonate <=> 3-Deoxy-D-manno-octulosonyl-lipid IV(A) + CMP (R04658, EC 2.4.99.12). Catalysed by 3-deoxy-D-manno-octulosonic-acid transferase: waaA (HU763_022070).
8) 3-Deoxy-D-manno-octulosonyl-lipid IV(A) => KDO2-lipid IVA. 3-Deoxy-D-manno-octulosonyl-lipid IV(A) + CMP-3-deoxy-D-manno-octulosonate <=> KDO2-lipid IVA + CMP (R05074, EC 2.4.99.13). Catalysed by 3-deoxy-D-manno-octulosonic-acid transferase: waaA.
9) KDO2-lipid IVA => Lauroyl-KDO2-lipid IV(A). Dodecanoyl-[acyl-carrier protein] + KDO2-lipid IVA <=> Lauroyl-KDO2-lipid IV(A) + Acyl-carrier protein (R05146, EC 2.3.1.241). Catalysed by Kdo2-lipid IVA lauroyltransferase/acyltransferase: HU763_000120, HU763_006610.
10) Lauroyl-KDO2-lipid IV(A) => KDO2-lipid A. Reaction R05075. No gene is listed for this step.

Further reactions:
1-Dephospho-KDO2-lipid A => 1-PEtN-KDO2-lipid A. Phosphatidylethanolamine + 1-Dephospho-KDO2-lipid A <=> Diacylglycerol + 1-PEtN-KDO2-lipid A (R12202, EC 2.7.8.43). Catalysed by lipid A ethanolaminephosphotransferase: HU763_017975.
Lipid IVB => Deacyl-lipid IVB. Lipid IVB + H2O <=> Deacyl-lipid IVB + (R)-3-Hydroxymyristic acid (R12198, EC 3.1.1.-). Catalysed by lipid A 3-O-deacylase: HU763_003930, HU763_012245.
2,3,2'3'-Tetrakis(3-hydroxytetradecanoyl)-D-glucosaminyl-1,6-beta-D-glucosamine 1,4'-bisphosphate => Deacyl-lipid IVA. 2,3,2'3'-Tetrakis(3-hydroxytetradecanoyl)-D-glucosaminyl-1,6-beta-D-glucosamine 1,4'-bisphosphate + H2O <=> Deacyl-lipid IVA + (R)-3-Hydroxymyristic acid (R12199, EC 3.1.1.-). Catalysed by lipid A 3-O-deacylase: HU763_003930, HU763_012245.
KDO2-lipid A => KDO2-lipid A 1-(2-aminoethyl diphosphate). Phosphatidylethanolamine + KDO2-lipid A <=> Diacylglycerol + KDO2-lipid A 1-(2-aminoethyl diphosphate) (R11555, EC 2.7.8.43). Catalysed by lipid A ethanolaminephosphotransferase: HU763_017975.
KDO2-lipid A 1-(2-aminoethyl diphosphate) => KDO2-lipid A 1,4'-bis(2-aminoethyl diphosphate). Phosphatidylethanolamine + KDO2-lipid A 1-(2-aminoethyl diphosphate) <=> Diacylglycerol + KDO2-lipid A 1,4'-bis(2-aminoethyl diphosphate) (R11557, EC 2.7.8.43). Catalysed by lipid A ethanolaminephosphotransferase: HU763_017975.
KDO2-lipid A => (S)-2-Hydroxymyristate-modified lipid A. KDO2-lipid A + 2-Oxoglutarate + Oxygen <=> (S)-2-Hydroxymyristate-modified lipid A + Succinate + CO2 (R12210, EC 1.14.11.-). Catalysed by beta-hydroxylase: lpxO (HU763_010075), HU763_017855.
D-Arabinose 5-phosphate => 3-Deoxy-D-manno-octulosonate 8-phosphate. 3-Deoxy-D-manno-octulosonate 8-phosphate + Orthophosphate <=> Phosphoenolpyruvate + D-Arabinose 5-phosphate + H2O (R03254, EC 2.5.1.55). Catalysed by 2-dehydro-3-deoxyphosphooctonate aldolase (KDO 8-P synthase): kdsA (HU763_005925).
3-Deoxy-D-manno-octulosonate 8-phosphate => 3-Deoxy-D-manno-octulosonate. 3-Deoxy-D-manno-octulosonate 8-phosphate + H2O <=> 3-Deoxy-D-manno-octulosonate + Orthophosphate (R03350, EC 3.1.3.45). Catalysed by 3-deoxy-D-manno-octulosonate 8-phosphate phosphatase (KDO 8-P phosphatase): HU763_004825.
3-Deoxy-D-manno-octulosonate => CMP-3-deoxy-D-manno-octulosonate. CTP + 3-Deoxy-D-manno-octulosonate <=> Diphosphate + CMP-3-deoxy-D-manno-octulosonate (R03351, EC 2.7.7.38). Catalysed by 3-deoxy-manno-octulosonate cytidylyltransferase (CMP-KDO synthetase): kdsB (HU763_007625).
Sedoheptulose 7-phosphate <=> D-glycero-beta-D-manno-Heptose 7-phosphate (R05645, EC 5.3.1.28). Catalysed by D-sedoheptulose 7-phosphate isomerase: HU763_020140.
D-glycero-beta-D-manno-Heptose 7-phosphate => D-glycero-beta-D-manno-Heptose 1,7-bisphosphate. ATP + D-glycero-beta-D-manno-Heptose 7-phosphate <=> ADP + D-glycero-beta-D-manno-Heptose 1,7-bisphosphate (R05646, EC 2.7.1.167). Catalysed by D-beta-D-heptose 7-phosphate kinase / D-beta-D-heptose 1-phosphate adenosyltransferase: hldE (HU763_022100).
D-glycero-beta-D-manno-Heptose 1,7-bisphosphate => D-glycero-beta-D-manno-Heptose 1-phosphate. D-glycero-beta-D-manno-Heptose 1,7-bisphosphate + H2O <=> D-glycero-beta-D-manno-Heptose 1-phosphate + Orthophosphate (R05647, EC 3.1.3.82). Catalysed by D-glycero-D-manno-heptose 1,7-bisphosphate phosphatase: gmhB (HU763_000100).
D-glycero-beta-D-manno-Heptose 1-phosphate => ADP-D-glycero-beta-D-manno-heptose. ATP + D-glycero-beta-D-manno-Heptose 1-phosphate <=> Diphosphate + ADP-D-glycero-beta-D-manno-heptose (R05644, EC 2.7.7.70). Catalysed by D-beta-D-heptose 7-phosphate kinase / D-beta-D-heptose 1-phosphate adenosyltransferase: hldE.
Sedoheptulose 7-phosphate <=> D-glycero-alpha-D-manno-Heptose 7-phosphate (R09769, EC 5.3.1.28). Catalysed by D-sedoheptulose 7-phosphate isomerase: HU763_020140.
D-glycero-alpha-D-manno-Heptose 1,7-bisphosphate => D-glycero-alpha-D-manno-Heptose 1-phosphate. D-glycero-alpha-D-manno-Heptose 1,7-bisphosphate + H2O <=> D-glycero-alpha-D-manno-Heptose 1-phosphate + Orthophosphate (R09771, EC 3.1.3.83). Catalysed by D-glycero-D-manno-heptose 1,7-bisphosphate phosphatase: gmhB.
Octadecanoyl-[acyl-carrier protein] + H. pylori KDO2-lipid IVA <=> Stearoyl-KDO2-lipid IVA + Acyl-carrier protein (R12193, EC 2.3.1.-). Catalysed by Kdo2-lipid IVA lauroyltransferase/acyltransferase: HU763_000120, HU763_006610.
D-Arabinose 5-phosphate <=> D-Ribulose 5-phosphate (R01530, EC 5.3.1.13). Catalysed by arabinose-5-phosphate isomerase: HU763_004830.
3-Deoxy-D-manno-octulosonyl-lipid IV(A) + CMP-3-deoxy-D-manno-octulosonate <=> Di[3-deoxy-D-manno-octulosonyl]-lipid IV(A) + CMP (R06285, EC 2.4.99.13). Catalysed by 3-deoxy-D-manno-octulosonic-acid transferase: waaA.

Other genes on the map:
waaC (HU763_001575): lipopolysaccharide heptosyltransferase I [K02841; EC 2.4.99.23]
waaF (HU763_001570): lipopolysaccharide heptosyltransferase II [K02843; EC 2.4.99.24]
rfaP (HU763_001585): lipopolysaccharide core heptose(I) kinase RfaP [K02848; EC 2.7.1.235]
HU763_014330: phosphoethanolamine transferase CptA [K19353; EC 2.7.8.-]
HU763_001580: glycosyltransferase family 4 protein [K02844; EC 2.4.1.-]

The pathway described above: Lipopolysaccharide biosynthesis - Pseudomonas anuradhapurensis
KEGG pathway panh00540
Class: Metabolism > Glycan biosynthesis and metabolism
